Glycolysis in Hymenobacter rubripertinctus

Class: Carbohydrate degradation. Proteins placed by automatic annotation (unreviewed entries).

Sub-pathway: D-glyceraldehyde 3-phosphate and glycerone phosphate from D-glucose
Step 2 of 4: glucose-6-phosphate isomerase (EC 5.3.1.9). Genes: pgi (D0T11_16930, A0A418QPT1)
  alpha-D-glucose 6-phosphate = beta-D-fructose 6-phosphate [RHEA:11816]
Step 3 of 4: 6-phosphofructokinase (EC 2.7.1.11). Genes: pfkA (D0T11_02270, A0A418R7L5)
  beta-D-fructose 6-phosphate + ATP = beta-D-fructose 1,6-bisphosphate + ADP + H(+) [RHEA:16109]
Step 4 of 4: fructose-bisphosphate aldolase (EC 4.1.2.13). Genes: D0T11_15935 (A0A418QRL7)
  beta-D-fructose 1,6-bisphosphate = D-glyceraldehyde 3-phosphate + dihydroxyacetone phosphate [RHEA:14729]

Sub-pathway: D-glyceraldehyde 3-phosphate from glycerone phosphate
Step 1 of 1: triose-phosphate isomerase (EC 5.3.1.1). Genes: tpiA (D0T11_10275, A0A418QYH7)
  D-glyceraldehyde 3-phosphate = dihydroxyacetone phosphate [RHEA:18585]

Sub-pathway: pyruvate from D-glyceraldehyde 3-phosphate
Step 2 of 5: phosphoglycerate kinase (EC 2.7.2.3). Genes: pgk (D0T11_09440, A0A418QZ54)
  (2R)-3-phosphoglycerate + ATP = (2R)-3-phospho-glyceroyl phosphate + ADP [RHEA:14801]
Step 3 of 5: phosphoglycerate mutase (2,3-diphosphoglycerate-dependent) (EC 5.4.2.11); phosphoglycerate mutase (2,3-diphosphoglycerate-independent) (EC 5.4.2.12). Genes: gpmI (D0T11_07325, A0A418R2I9), gpmA (D0T11_01070, A0A418R8A1)
  (2R)-2-phosphoglycerate = (2R)-3-phosphoglycerate [RHEA:15901]
Step 4 of 5: phosphopyruvate hydratase (EC 4.2.1.11). Genes: eno (D0T11_00400, A0A418RA89)
  (2R)-2-phosphoglycerate = phosphoenolpyruvate + H2O [RHEA:10164]
Step 5 of 5: pyruvate kinase (EC 2.7.1.40). Genes: pyk (D0T11_15880, A0A418QRK4)
  pyruvate + ATP = phosphoenolpyruvate + ADP + H(+) [RHEA:18157]
